Triacylglycerol biosynthesis in Erythrobacter longus

Class: Glycerolipid metabolism. Proteins placed by automatic annotation (unreviewed entries).

Member: diacylglycerol O-acyltransferase (EC 2.3.1.20). Genes: EH31_07465 (A0A074MYY3)
  an acyl-CoA + a 1,2-diacyl-sn-glycerol = a triacyl-sn-glycerol + CoA [RHEA:10868]
